Fatty acid biosynthesis in Phocaeicola coprophilus DSM 18228 = JCM 13818

Class: Lipid metabolism. Proteins placed by automatic annotation (unreviewed entries).

Member: 3-oxoacyl-[acyl-carrier-protein] reductase (EC 1.1.1.100). Genes: fabG (BACCOPRO_02703, S0FAT5)
  a (3R)-hydroxyacyl-[ACP] + NADP(+) = a 3-oxoacyl-[ACP] + NADPH + H(+) [RHEA:17397]
Member: beta-ketoacyl-[acyl-carrier-protein] synthase I (EC 2.3.1.41); beta-ketoacyl-[acyl-carrier-protein] synthase II (EC 2.3.1.179). Genes: fabF (BACCOPRO_02266, S0F9J7)
  a fatty acyl-[ACP] + malonyl-[ACP] + H(+) = a 3-oxoacyl-[ACP] + holo-[ACP] + CO2 [RHEA:22836]
  (9Z)-hexadecenoyl-[ACP] + malonyl-[ACP] + H(+) = 3-oxo-(11Z)-octadecenoyl-[ACP] + holo-[ACP] + CO2 [RHEA:55040]
Other members. Genes: acpP (BACCOPRO_02265, S0F8R9)
